A KEGG organism pathway
Organism: Wolbachia pipientis (Prokaryotes > Bacteria > Alphaproteobacteria > Wolbachia)
Projected from a reference pathway through KEGG orthologs, so not all of it need apply to this organism.

Reactions:
- L-Glutamate + L-Cysteine => gamma-L-Glutamyl-L-cysteine. ATP + L-Glutamate + L-Cysteine <=> ADP + Orthophosphate + gamma-L-Glutamyl-L-cysteine (R00894, EC 6.3.2.2). Catalysed by glutamate---cysteine ligase: gshA (DEJ70_00705).
- Imidazole-4-acetaldehyde => Imidazole-4-acetate. Imidazole-4-acetaldehyde + NAD+ + H2O <=> Imidazole-4-acetate + NADH + H+ (R04065, EC 1.2.1.3). Catalysed by aldehyde dehydrogenase (NAD+): DEJ70_00305.

The pathway described above: Histidine metabolism - Wolbachia pipientis
KEGG pathway wpp00340
Class: Metabolism > Amino acid metabolism
